EMBL GEMs Salinisphaera shabanensis E1L3A: genome-scale metabolic model of Salinisphaera shabanensis E1L3A
Built automatically with CarveMe from the RefSeq genome (Machado et al. 2018, PMID 30192979).

The model has 1612 reactions, 1149 metabolites and 832 genes. Metabolites by compartment: cytosol 810, periplasm 201, extracellular space 138.
The model file names no subsystems; reactions are grouped by the subsystem or pathway that their identifiers have in BiGG, VMH, KEGG or MetaCyc, so a group may be only a fragment of its pathway.

Subsystems (reactions, genes):
- Exchange and demand reactions: 141, 0
- Glycerophospholipid metabolism: 139, 22
- Cofactor and Prosthetic Group Biosynthesis: 133, 122
- Transport, Inner Membrane: 125, 63
- Cell Envelope Biosynthesis: 118, 39
- Transport, Outer Membrane Porin: 77, 3
- Nucleotide Salvage Pathway: 74, 54
- Alternate Carbon Metabolism: 60, 58
- Membrane Lipid Metabolism: 56, 41
- Transport: 50, 42
- Lipopolysaccharide Biosynthesis / Recycling: 35, 21
- Inorganic Ion Transport and Metabolism: 35, 29
- Transport, extracellular: 33, 25
- Murein Recycling: 32, 26
- Arginine and proline metabolism: 31, 30
- Oxidative Phosphorylation: 26, 48
- PHAs Metabolism: 24, 3
- Purine and Pyrimidine Biosynthesis: 22, 22
- Valine, leucine, and isoleucine metabolism: 20, 15
- Tyrosine, Tryptophan, and Phenylalanine Metabolism: 19, 23
- Nitrogen metabolism: 15, 13
- Transport, Outer Membrane: 14, 7
- Glycolysis / Gluconeogenesis: 14, 18
- Reactions with no subsystem: 14, 8
- Cysteine Metabolism: 13, 16
- Threonine and Lysine Metabolism: 12, 16
- Murein Biosynthesis: 11, 8
- Citric Acid Cycle: 10, 14
- Methionine Metabolism: 10, 13
- Alanine and Aspartate Metabolism: 10, 11
- Pentose phosphate pathway: 10, 9
- Folate Metabolism: 10, 11
- Histidine metabolism: 9, 11
- Glycine and Serine Metabolism: 9, 10
- Pyruvate metabolism: 8, 8
- Carbohydrates and related molecules: 8, 6
- 4 hydroxyphenylacetate catabolism: 7, 6
- Anaplerotic Reactions: 7, 10
- Aromatic Compounds Degradation, B Ketoadipate pathway: 6, 8
- Lysine metabolism: 6, 6
- Fatty Acid Metabolism: 6, 5
- Glutamate metabolism: 6, 9
- Vitamins and Cofactor Biosynthesis: 5, 3
- Fatty acid activation: 5, 5
- Lipids: 4, 3
- Methylglyoxal Metabolism: 4, 6
- Glycine, serine, alanine, and threonine metabolism: 4, 3
- NAD Metabolism: 4, 4
- Aromatic Acid Breakdown: 3, 1
- Fatty Acid Degradation: 3, 7
- Butanoate metabolism: 3, 2
- Nucleotides and nucleic acids: 3, 3
- Glycerolipid metabolism: 3, 6
- Sulfur metabolism: 3, 1
- Purine metabolism: 3, 2
- Other Amino Acid Metabolism: 3, 4
- Aromatic Compound degradation: 3, 1
- Energy Metabolism: 3, 1
- Pyrimidine metabolism: 3, 1
- Folate biosynthesis: 3, 2
- Sterol Biosynthesis: 3, 1
- Phosphate and sulfur: 3, 2
- Central Metabolism: 3, 3
- Amino acids and related molecules: 3, 2
- Propanoate metabolism: 2, 4
- Nucleotide Metabolism: 2, 2
- Nucleotides: 2, 2
- Purine synthesis: 2, 1
- TCA cycle: 2, 2
- Alternate Carbon and Nitrogen source, Amines and Polyamines Metabolism: 2, 1
- Transport, ABC system: 2, 5
- Pyrimidine catabolism: 2, 1
- Riboflavin metabolism: 2, 4
- Fructose and mannose metabolism: 2, 1
- Membrane bioenergetics: 2, 0
- Glyoxylate and dicarboxylate metabolism: 2, 6
- Tyrosine metabolism: 2, 3
- Channel-type facilitator: 2, 5
- Biomass and maintenance functions: 2, 3
- Gluconeogenesis: 2, 2
- Benzoate degradation: 1, 2
- Urea cycle and metabolism of amino groups: 1, 1
- Aminosugars metabolism: 1, 0
- Carbohydrate Metabolism: 1, 0
- Transport of unknown mechanism: 1, 0
- Coenzymes and prosthetic groups: 1, 1
- Purine metabolism (De novo): 1, 2
- Stickland Reaction: 1, 1
- Redox Metabolism: 1, 3
- Ubiquinone Biosynthesis: 1, 1
- UTP/CTP de novo Synthesis: 1, 0
- Phenylacetyl-CoA pathway: 1, 3
- Valine, leucine and isoleucine degradation: 1, 0
- Methane metabolism: 1, 4
- Photosynthesis: 1, 0
- Membrane Metabolism: 1, 0
- Glyoxylate Metabolism: 1, 1
- Putative Transporters: 1, 0
- Terpenoid backbone biosynthesis: 1, 1
- Citrate cycle (TCA cycle): 1, 1
- Respiratory chain: 1, 1
- Inositol phosphate metabolism: 1, 0
- 1 2 Propanediol Catabolism: 1, 0
- Other: 1, 0
- Glutathione metabolism: 1, 1
- Amino Acid Metabolism: 1, 2
- Phenylalanine metabolism: 1, 0
- Respiration: 1, 1
- Calvin cycle/Pentose phosphate pathway: 1, 0
- Vitamin B6 metabolism: 1, 1
- Pyridoxine Metabolism: 1, 1
- Alternate Carbon source: 1, 0
- Carbon fixation: 1, 2
- Glycine, serine and threonine metabolism: 1, 1
- Glycogen and sucrose metabolism: 1, 1
- Alanine, aspartate and glutamate metabolism: 1, 1
- Oxidoreduction of electron transfer metabolites: 1, 1
- SUCC transport: 1, 1
- FUM transport: 1, 0
- Cofactor and Prosthetic Group Metabolism: 1, 2
- Tryptophan metabolism: 1, 3

Biomass reaction Biomass reaction: 0.000215957 10-Formyltetrahydrofolate + 0.497466 L-Alanine + 0.000215957 S-Adenosyl-L-methionine + 0.286451 L-Arginine + 0.233442 L-Asparagine + 0.233442 L-Aspartate + 52.4155 ATP + 0.00504062 Calcium + 0.00504062 Chloride + 0.000557809 Coenzyme A + 9.68419e-05 Co2+ + 0.129292 CTP + 0.000686609 Cu2+ + 0.0886878 L-Cysteine + 0.0253397 DATP + 0.0261638 DCTP + 0.0261638 DGTP + 0.0253397 DTTP + 0.000215957 Flavin adenine dinucleotide oxidized + 0.00650293 Fe2+ + 0.00756142 Fe3+ + 0.254849 L-Glutamine + 0.254849 L-Glutamate + 0.59329 Glycine + 0.208303 GTP + 47.0666 H2O + 0.0917461 L-Histidine + 0.281354 L-Isoleucine + 0.189029 Potassium + 0.436303 L-Leucine + 0.332324 L-Lysine + 0.148832 L-Methionine + 0.00840103 Magnesium + 0.000215957 5,10-Methylenetetrahydrofolate + 0.000669178 Mn2+ + 9.68419e-05 Menaquinol 8 + 0.00177318 Nicotinamide adenine dinucleotide + 0.000432883 Nicotinamide adenine dinucleotide phosphate + 0.179414 L-Phenylalanine + 0.214074 L-Proline + 0.000215957 Pyridoxal 5'-phosphate + 0.000215957 Riboflavin + 0.208977 L-Serine + 0.004201 Sulfate + 0.000215957 5,6,7,8-Tetrahydrofolate + 0.000215957 Thiamine diphosphate + 0.245675 L-Threonine + 0.0550478 L-Tryptophan + 0.133541 L-Tyrosine + 0.0968419 Undecaprenyl-diphospho-N-acetylmuramoyl-(N-acetylglucosamine)-L-ala-D-glu-meso-2,6-diaminopimeloyl-D-ala-D-ala + 0.139553 UTP + 0.409798 L-Valine + 0.000330231 Zinc => 52.2462 ADP + 52.2462 H+ + 52.242 Phosphate + 0.749462 Diphosphate